One subsystem of EMBL GEMs Thermocrinis albus DSM 14484, a genome-scale metabolic model of Thermocrinis albus DSM 14484: 3 reactions and 7 genes.
The model file names no subsystems; reactions are grouped by the subsystem or pathway that their identifiers have in BiGG, VMH, KEGG or MetaCyc, so a group may be only a fragment of its pathway.

1. 2-oxoglutarate synthase (rev), EC 1.2.7.3
   2-Oxoglutarate + CoA + H+ + Oxidized ferredoxin => CO2 + Succinyl-CoA + Reduced ferredoxin  (cytosol)
   Genes: WP_012991705.1 and WP_012991706.1

2. Pyruvate carboxylase, EC 6.4.1.1
   ATP + Bicarbonate + Pyruvate => ADP + H+ + Oxaloacetate + Phosphate  (cytosol)
   Genes: WP_012991309.1 or WP_012991975.1 or (WP_012991975.1 and WP_012992342.1)

3. Pyruvate dehydrogenase (dihydrolipoamide dehydrogenase) reversible, EC 1.8.1.4
   NAD+ + Dihydrolipoamide => H+ + NADH + Lipoamide  (cytosol)
   Genes: WP_012991447.1 or WP_012992228.1

Genes: WP_012991705.1, WP_012991706.1, WP_012991309.1, WP_012991975.1, WP_012992342.1, WP_012991447.1, WP_012992228.1

Subsystem: TCA cycle